Gluconeogenesis in Blastococcus aurantiacus

Class: Carbohydrate biosynthesis. Proteins placed by automatic annotation (unreviewed entries).

Member: phosphoenolpyruvate carboxykinase (GTP) (EC 4.1.1.32). Genes: pckG (SAMN05660662_0488, A0A1G7HB47)
  oxaloacetate + GTP = phosphoenolpyruvate + GDP + CO2 [RHEA:10388]
Member: fructose-bisphosphatase (EC 3.1.3.11). Genes: SAMN05660662_1547 (A0A1G7JJB4)
  beta-D-fructose 1,6-bisphosphate + H2O = beta-D-fructose 6-phosphate + phosphate [RHEA:11064]
Member: triose-phosphate isomerase (EC 5.3.1.1). Genes: tpiA (SAMN05660662_0735, A0A1G7HNV1)
  D-glyceraldehyde 3-phosphate = dihydroxyacetone phosphate [RHEA:18585]
